A KEGG organism pathway
Organism: Yersinia similis (Prokaryotes > Bacteria > Enterobacteria > Yersinia)
Genes are placed on KEGG's reference pathway by orthology. The organism may not use every step.

[Genes]
- BF17_21645: transcription-repair coupling factor [K03723; EC 5.6.2.4]
- BF17_10000: excinuclease ABC subunit A [K03701]
- BF17_14835: excinuclease ABC subunit B [K03702]
- uvrC (BF17_17950): excinuclease ABC subunit C [K03703]
- BF17_13675: ATP-dependent DNA helicase [K03657; EC 5.6.2.4]
- uvrD (BF17_09005): DNA-dependent helicase II [K03657; EC 5.6.2.4]
- ligB (BF17_08055): NAD-dependent DNA ligase LigB [K01972; EC 6.5.1.2]
- ligA (BF17_23090): NAD-dependent DNA ligase LigA [K01972; EC 6.5.1.2]

This pathway is Nucleotide excision repair - Yersinia similis.
KEGG pathway ysi03420
Class: Genetic Information Processing > Replication and repair
